One subsystem of Flavobacterium_frigidarium_A4_bc51_testmultiplegenomes (TheMEMOLab/SalmonMicrobialGenomeAtlas_SMGA), a genome-scale metabolic model of Flavobacterium frigidarium: 15 reactions and 14 genes.
The model file names no subsystems; reactions are grouped by the subsystem or pathway that their identifiers have in BiGG, VMH, KEGG or MetaCyc, so a group may be only a fragment of its pathway.

1. 1 5 phospho D ribosyl ATP diphosphate phospho alpha D ribosyl transferase, EC 2.4.2.17
   ATP + 5-Phospho-alpha-D-ribose 1-diphosphate => H+ + Diphosphate + 1-(5-Phosphoribosyl)-ATP  (cytosol)
   Genes: Flavobacterium_frigidarium_A4_bc51__testmultiplegenomes.RAST.CDS.731

2. Phosphoribosyl ATP pyrophosphohydrolase, EC 3.6.1.31
   H2O + 1-(5-Phosphoribosyl)-ATP => 2 H+ + Diphosphate + 1-(5-Phosphoribosyl)-AMP  (cytosol)
   Genes: Flavobacterium_frigidarium_A4_bc51__testmultiplegenomes.RAST.CDS.723

3. 1 5 phospho D ribosyl AMP 1 6 hydrolase, EC 3.5.4.19
   H2O + 1-(5-Phosphoribosyl)-AMP <=> 1-(5-Phosphoribosyl)-5-[(5-phosphoribosylamino)methylideneamino]imidazole-4-carboxamide  (cytosol)
   Genes: Flavobacterium_frigidarium_A4_bc51__testmultiplegenomes.RAST.CDS.723

4. N 5 Phospho D ribosylformimino 5 amino 1 5 phospho D ribosyl 4 imidazolecarboxamide ketol isomerase, EC 5.3.1.16
   H+ + 1-(5-Phosphoribosyl)-5-[(5-phosphoribosylamino)methylideneamino]imidazole-4-carboxamide <=> 5-[(5-phospho-1-deoxyribulos-1-ylamino)methylideneamino]-1-(5-phosphoribosyl)imidazole-4-carboxamide  (cytosol)
   Genes: Flavobacterium_frigidarium_A4_bc51__testmultiplegenomes.RAST.CDS.726

5. R04558, EC 2.4.2.-, 4.1.3.-, 4.3.2.10
   L-Glutamine + 5-[(5-phospho-1-deoxyribulos-1-ylamino)methylideneamino]-1-(5-phosphoribosyl)imidazole-4-carboxamide => 2 H+ + L-Glutamate + D-erythro-1-(Imidazol-4-yl)glycerol 3-phosphate + 5-Amino-1-(5-Phospho-D-ribosyl)imidazole-4-carboxamide  (cytosol)
   Genes: Flavobacterium_frigidarium_A4_bc51__testmultiplegenomes.RAST.CDS.727 or Flavobacterium_frigidarium_A4_bc51__testmultiplegenomes.RAST.CDS.724

6. D erythro 1 Imidazol 4 ylglycerol 3 phosphate hydro lyase, EC 4.2.1.19
   D-erythro-1-(Imidazol-4-yl)glycerol 3-phosphate => H2O + 3-(Imidazol-4-yl)-2-oxopropyl phosphate  (cytosol)
   Genes: Flavobacterium_frigidarium_A4_bc51__testmultiplegenomes.RAST.CDS.728

7. 5 Amino 2 oxopentanoate 2 oxoglutarate aminotransferase, EC 2.6.1.9
   2-Oxoglutarate + L-Histidinol phosphate <=> L-Glutamate + 3-(Imidazol-4-yl)-2-oxopropyl phosphate  (cytosol)
   Genes: Flavobacterium_frigidarium_A4_bc51__testmultiplegenomes.RAST.CDS.729

8. N Formimino L glutamate formiminohydrolase, EC 3.5.3.8
   L-Glutamate + Formamide => H2O + N-Formimidoyl-L-glutamate  (cytosol)
   Genes: Flavobacterium_frigidarium_A4_bc51__testmultiplegenomes.RAST.CDS.1084

9. 4 imidazolone 5 propanoate amidohydrolase, EC 3.5.2.7
   H2O + H+ + 4-Imidazolone-5-propanoate => N-Formimidoyl-L-glutamate  (cytosol)
   Genes: Flavobacterium_frigidarium_A4_bc51__testmultiplegenomes.RAST.CDS.468

10. 4 5 Dihydro 4 oxo 5 imidazolepropanoate hydro lyase, EC 4.2.1.49
   H+ + 4-Imidazolone-5-propanoate <=> H2O + Urocanate  (cytosol)
   Genes: Flavobacterium_frigidarium_A4_bc51__testmultiplegenomes.RAST.CDS.469

11. L Histidinol phosphate phosphohydrolase, EC 3.1.3.15
   H2O + L-Histidinol phosphate => Phosphate + L-Histidinol  (cytosol)
   Genes: Flavobacterium_frigidarium_A4_bc51__testmultiplegenomes.RAST.CDS.728

12. L Histidinol NAD plus oxidoreductase, EC 1.1.1.23
   Nicotinamide adenine dinucleotide + L-Histidinol <=> H+ + Nicotinamide adenine dinucleotide - reduced + histl_L  (cytosol)
   Genes: Flavobacterium_frigidarium_A4_bc51__testmultiplegenomes.RAST.CDS.730

13. L histidinal NAD plus oxidoreductase, EC 1.1.1.23
   H2O + Nicotinamide adenine dinucleotide + histl_L => 2 H+ + Nicotinamide adenine dinucleotide - reduced + L-Histidine  (cytosol)
   Genes: Flavobacterium_frigidarium_A4_bc51__testmultiplegenomes.RAST.CDS.730

14. L histidine ammonia lyase urocanate forming, EC 4.3.1.3
   L-Histidine => Ammonium + Urocanate  (cytosol)
   Genes: Flavobacterium_frigidarium_A4_bc51__testmultiplegenomes.RAST.CDS.470

15. Imidazole acetaldehyde NAD plus oxidoreductase, EC 1.2.1.3
   H2O + Nicotinamide adenine dinucleotide + Imidazole-4-acetaldehyde => 2 H+ + Nicotinamide adenine dinucleotide - reduced + Imidazole-4-acetate  (cytosol)
   Genes: Flavobacterium_frigidarium_A4_bc51__testmultiplegenomes.RAST.CDS.2650 or Flavobacterium_frigidarium_A4_bc51__testmultiplegenomes.RAST.CDS.1231

Genes: Flavobacterium_frigidarium_A4_bc51__testmultiplegenomes.RAST.CDS.731, Flavobacterium_frigidarium_A4_bc51__testmultiplegenomes.RAST.CDS.730, Flavobacterium_frigidarium_A4_bc51__testmultiplegenomes.RAST.CDS.470, Flavobacterium_frigidarium_A4_bc51__testmultiplegenomes.RAST.CDS.1084, Flavobacterium_frigidarium_A4_bc51__testmultiplegenomes.RAST.CDS.468, Flavobacterium_frigidarium_A4_bc51__testmultiplegenomes.RAST.CDS.469, Flavobacterium_frigidarium_A4_bc51__testmultiplegenomes.RAST.CDS.728, Flavobacterium_frigidarium_A4_bc51__testmultiplegenomes.RAST.CDS.729, Flavobacterium_frigidarium_A4_bc51__testmultiplegenomes.RAST.CDS.723, Flavobacterium_frigidarium_A4_bc51__testmultiplegenomes.RAST.CDS.2650, Flavobacterium_frigidarium_A4_bc51__testmultiplegenomes.RAST.CDS.1231, Flavobacterium_frigidarium_A4_bc51__testmultiplegenomes.RAST.CDS.727, Flavobacterium_frigidarium_A4_bc51__testmultiplegenomes.RAST.CDS.724, Flavobacterium_frigidarium_A4_bc51__testmultiplegenomes.RAST.CDS.726

Subsystem: Histidine metabolism